EMBL GEMs Allochromatium warmingii DSM 173: Threonine and Lysine Metabolism
Organism: Allochromatium warmingii DSM 173
12 reactions and 11 genes.
The model file names no subsystems; reactions are grouped by the subsystem or pathway that their identifiers have in BiGG, VMH, KEGG or MetaCyc, so a group may be only a fragment of its pathway.

1. Aspartate-semialdehyde dehydrogenase, EC 1.2.1.11
   L-Aspartate 4-semialdehyde + NADP+ + Phosphate <=> 4-Phospho-L-aspartate + H+ + NADPH  (cytosol)
   Genes: WP_091334912.1

2. Aspartate kinase, EC 2.7.2.4
   L-Aspartate + ATP <=> 4-Phospho-L-aspartate + ADP  (cytosol)
   Genes: WP_091332596.1

3. L-allo-threonine dehydrogenase, EC 1.1.1.381
   L-Allo-threonine + NADP+ <=> L-2-Amino-3-oxobutanoate + H+ + NADPH  (cytosol)

4. Dihydrodipicolinate synthase
   L-Aspartate 4-semialdehyde + Pyruvate => 2,3-Dihydrodipicolinate + H+ + 2 H2O  (cytosol)
   Genes: WP_091331942.1

5. Dihydrodipicolinate reductase (NADPH), EC 1.3.1.26
   2,3-Dihydrodipicolinate + H+ + NADPH => NADP+ + 2,3,4,5-Tetrahydrodipicolinate  (cytosol)
   Genes: WP_091334130.1

6. Tetrahydrodipicolinate succinylase, EC 2.3.1.117
   H2O + Succinyl-CoA + 2,3,4,5-Tetrahydrodipicolinate => CoA + N-Succinyl-2-L-amino-6-oxoheptanedioate  (cytosol)
   Genes: WP_091333953.1

7. Succinyldiaminopimelate transaminase, EC 2.6.1.17
   2-Oxoglutarate + N-Succinyl-LL-2,6-diaminoheptanedioate <=> L-Glutamate + N-Succinyl-2-L-amino-6-oxoheptanedioate  (cytosol)
   Genes: WP_091333950.1

8. Succinyl-diaminopimelate desuccinylase, EC 3.5.1.18
   H2O + N-Succinyl-LL-2,6-diaminoheptanedioate => LL-2,6-Diaminoheptanedioate + Succinate  (cytosol)
   Genes: WP_091333954.1

9. Diaminopimelate epimerase, EC 5.1.1.7
   LL-2,6-Diaminoheptanedioate <=> Meso-2,6-Diaminoheptanedioate  (cytosol)
   Genes: WP_091333067.1

10. Diaminopimelate decarboxylase, EC 4.1.1.20
   Meso-2,6-Diaminoheptanedioate + H+ => CO2 + L-Lysine  (cytosol)
   Genes: WP_091333065.1

11. Lysine decarboxylase, EC 4.1.1.18
   H+ + L-Lysine => 1,5-Diaminopentane + CO2  (cytosol)
   Genes: WP_091333690.1

12. Threonine synthase, EC 4.2.3.1
   H2O + O-Phospho-L-homoserine => Phosphate + L-Threonine  (cytosol)
   Genes: WP_091331446.1

Genes: WP_091334912.1, WP_091332596.1, WP_091333065.1, WP_091333067.1, WP_091334130.1, WP_091331942.1, WP_091333690.1, WP_091333954.1, WP_091333950.1, WP_091333953.1, WP_091331446.1